Phytohormone action > abscisic acid > perception and signalling > receptor activities > cytoplasm-localized receptor complex
Brassica oleracea, MapMan bin assignment (PLAZA 5.0)

Identifier: 11.1.2.1.1
Parent bin: Phytohormone action > abscisic acid > perception and signalling > receptor activities
Child terms with annotated genes: Phytohormone action > abscisic acid > perception and signalling > receptor activities > cytoplasm-localized receptor complex > receptor component PYL/RCAR (24); Phytohormone action > abscisic acid > perception and signalling > receptor activities > cytoplasm-localized receptor complex > regulatory phosphatase component (7)

Phytohormone action > abscisic acid > perception and signalling > receptor activities > cytoplasm-localized receptor complex > receptor component PYL/RCAR (24):
BolC2t08006H, BolC7t43549H, BolC8t51410H, BolC4t28163H, BolC1t01235H, BolC2t09096H, BolC4t22539H, BolC9t55749H, BolC6t37934H, BolC4t28319H, BolC9t59890H, BolC3t12816H, BolC1t01132H, BolC7t45430H, BolC5t30791H, BolC8t48524H, BolC9t57165H, BolC1t02384H, BolC3t14893H, BolC4t22328H, BolC3t14199H, BolC3t15076H, BolC5t28849H, BolC7t43458H

Phytohormone action > abscisic acid > perception and signalling > receptor activities > cytoplasm-localized receptor complex > regulatory phosphatase component (7):
BolC8t51923H, BolC6t39746H, BolC8t49441H, BolC1t02108H, BolC7t45959H, BolC9t57721H, BolC5t30300H
